One subsystem of AGORA2 Metakosakonia massiliensis JC163, a genome-scale metabolic model of Metakosakonia massiliensis JC163, version 2.01: 12 reactions and 12 genes.
Reactions are grouped by the subsystem they have in other AGORA2 strains.

- 5-amino-1-(5-phospho-D-ribosyl)imidazole-4-carboxylate + H+ -> 5-amino-1-(5-phospho-D-ribosyl)imidazole + CO2 in the cytoplasm. 5aizc decarboxylase (EC 4.1.1.21), encoded by (Metakosakonia_massiliensis_JC163.RAST.CDS.4513 and Metakosakonia_massiliensis_JC163.RAST.CDS.4514) or Metakosakonia_massiliensis_JC163.RAST.CDS.4513 or Metakosakonia_massiliensis_JC163.RAST.CDS.4514.
- Adenosine + H2O + H+ -> Inosine + Ammonium in the cytoplasm. Adenosine Deaminase (EC 3.5.4.4), encoded by Metakosakonia_massiliensis_JC163.RAST.CDS.1349.
- Inosine + phosphate <-> Hypoxanthine + alpha-D-Ribose 1-phosphate in the cytoplasm. Purine-Nucleoside Phosphorylase (Inosine) (EC 2.4.2.1, 2.4.2.15), encoded by Metakosakonia_massiliensis_JC163.RAST.CDS.1513 or Metakosakonia_massiliensis_JC163.RAST.CDS.3383.
- Deoxyinosine + phosphate <-> 2-Deoxy-D-ribose 1-phosphate + Hypoxanthine in the cytoplasm. Purine-Nucleoside Phosphorylase (Deoxyinosine) (EC 2.4.2.1, 2.4.2.4), encoded by Metakosakonia_massiliensis_JC163.RAST.CDS.3383 or Metakosakonia_massiliensis_JC163.RAST.CDS.1513.
- 2-deoxyadenosine + phosphate <-> 2-Deoxy-D-ribose 1-phosphate + Adenine in the cytoplasm. Purine-Nucleoside Phosphorylase (Deoxyadenosine) (EC 2.4.2.1), encoded by Metakosakonia_massiliensis_JC163.RAST.CDS.1513 or Metakosakonia_massiliensis_JC163.RAST.CDS.3383.
- Deoxyguanosine + phosphate <-> 2-Deoxy-D-ribose 1-phosphate + Guanine in the cytoplasm. Purine-Nucleoside Phosphorylase (Deoxyguanosine) (EC 2.4.2.1, 2.4.2.4), encoded by Metakosakonia_massiliensis_JC163.RAST.CDS.1513 or Metakosakonia_massiliensis_JC163.RAST.CDS.3383.
- Guanine + H2O + H+ -> Ammonium + Xanthine in the cytoplasm. Guanine Deaminase (EC 3.5.4.3), encoded by Metakosakonia_massiliensis_JC163.RAST.CDS.2810.
- Diphosphate + Xanthosine 5-phosphate <-> 5-Phospho-alpha-D-ribose 1-diphosphate + Xanthine in the cytoplasm. Xanthine phosphoribosyltransferase, reversible (EC 2.4.2.22, 2.4.2.8), encoded by Metakosakonia_massiliensis_JC163.RAST.CDS.3562 or Metakosakonia_massiliensis_JC163.RAST.CDS.4264.
- H2O + NAD+ + Xanthine -> H+ + NADH + Urate in the cytoplasm. Xanthine:NAD+ Oxidoreductase (EC 1.17.1.4), encoded by Metakosakonia_massiliensis_JC163.RAST.CDS.899.
- Guanosine + phosphate <-> Guanine + alpha-D-Ribose 1-phosphate in the cytoplasm. Purine-Nucleoside Phosphorylase (Guanosine) (EC 2.4.2.1, 2.4.2.15), encoded by Metakosakonia_massiliensis_JC163.RAST.CDS.3383 or Metakosakonia_massiliensis_JC163.RAST.CDS.1513.
- Adenosine + H2O -> Adenine + D-ribose in the cytoplasm. adenosine hydrolase (EC 3.2.2.8), encoded by Metakosakonia_massiliensis_JC163.RAST.CDS.3440.
- H2O + IMP -> Inosine + phosphate in the cytoplasm. 5-Nucleotidase (IMP) (EC 3.1.3.5, 3.1.3.99), encoded by Metakosakonia_massiliensis_JC163.RAST.CDS.4492 or Metakosakonia_massiliensis_JC163.RAST.CDS.4493.

Subsystem: Purine catabolism